Organism: Spirodela polyrhiza
Source: MapMan bin assignment (PLAZA 5.0)

T3-class gamma-glutamyl transpeptidase (3):
Spipo15G0006200, Spipo15G0006300, Spipo23G0021700

MapMan bin: Protein homeostasis > proteolysis > threonine-type peptidase activities
Identifier: 19.4.4
Parent bin: Protein homeostasis > proteolysis
Child terms with annotated genes: Protein homeostasis > proteolysis > threonine-type peptidase activities > T3-class gamma-glutamyl transpeptidase (GGT) (3)
